Pathway: Mismatch repair - Rubrivivax benzoatilyticus
KEGG pathway rbn03430
Organism: Rubrivivax benzoatilyticus (Prokaryotes > Bacteria > Betaproteobacteria > Rubrivivax)
Projected from a reference pathway through KEGG orthologs, so not all of it need apply to this organism.
Class: Genetic Information Processing > Replication and repair

DNA mismatch repair (MMR) is a highly conserved biological pathway that plays a key role in maintaining genomic stability. MMR corrects DNA mismatches generated during DNA replication, thereby preventing mutations from becoming permanent in dividing cells. MMR also suppresses homologous recombination and was recently shown to play a role in DNA damage signaling. Defects in MMR are associated with genome-wide instability, predisposition to certain types of cancer including HNPCC, resistance to certain chemotherapeutic agents, and abnormalities in meiosis and sterility in mammalian systems. The Escherichia coli MMR pathway has been extensively studied and is well characterized. In E. coli, the mismatch-activated MutS-MutL-ATP complex licenses MutH to incise the nearest unmethylated GATC sequence. UvrD and an exonuclease generate a gap. This gap is filled by pol III and DNA ligase. The GATC sites are then methylated by Dam. Several human MMR proteins have been identified based on their homology to E. coli MMR proteins. These include human homologs of MutS and MutL. Although E. coli MutS and MutL proteins are homodimers, human MutS and MutL homologs are heterodimers. The role of hemimethylated dGATC sites as a signal for strand discrimination is not conserved from E. coli to human. Human MMR is presumed to be nick-directed in vivo, and is thought to discriminate daughter and template strands using a strand-specific nick.

## Genes
* RBXJA2T_12472: DNA mismatch repair protein MutS [K03555]
* RBXJA2T_12267: DNA mismatch repair protein MutL [K03572]
* RBXJA2T_09327: ATP-dependent DNA helicase UvrD [K03657; EC 5.6.2.4]
* sbcB (RBXJA2T_09954): exonuclease I [K01141; EC 3.1.11.1]
* RBXJA2T_10349: exodeoxyribonuclease VII, large subunit [K03601; EC 3.1.11.6]
* RBXJA2T_00580: exodeoxyribonuclease VII small subunit [K03602; EC 3.1.11.6]
* RBXJA2T_01605: single-stranded-DNA-specific exonuclease RecJ [K07462; EC 3.1.-.-]
* RBXJA2T_13404: single-strand binding protein [K03111]
* RBXJA2T_05538: DNA polymerase III, alpha subunit [K02337; EC 2.7.7.7]
* RBXJA2T_03798: DNA polymerase III subunit beta [K02338; EC 2.7.7.7]
* RBXJA2T_09812: DNA polymerase III subunits gamma and tau [K02343; EC 2.7.7.7]
* holA (RBXJA2T_02847): DNA polymerase III subunit delta [K02340; EC 2.7.7.7]
* RBXJA2T_08520: DNA polymerase III, delta prime subunit [K02341; EC 2.7.7.7]
* RBXJA2T_04543: DNA polymerase III subunit epsilon [K02342; EC 2.7.7.7]
* RBXJA2T_05923: DNA polymerase III subunit epsilon [K02342; EC 2.7.7.7]
* RBXJA2T_03753: DNA polymerase III, chi subunit [K02339; EC 2.7.7.7]
* RBXJA2T_09000: DNA ligase (NAD+) [K01972; EC 6.5.1.2]
